L-arabinan degradation in Cladophialophora psammophila CBS 110553

Class: Glycan metabolism. Proteins placed by automatic annotation (unreviewed entries).

Other members. Genes: A1O5_12488 (W9VQ66)
